A KEGG organism pathway
Organism: Mannheimia granulomatis (Prokaryotes > Bacteria > other Gammaproteobacteria > Mannheimia)
Projected from a reference pathway through KEGG orthologs, so not all of it need apply to this organism.
Only part of this genome's gene assignments is listed here.

Reactions
* L-Tyrosine <=> 3-(4-Hydroxyphenyl)pyruvate. L-Tyrosine + 2-Oxoglutarate <=> 3-(4-Hydroxyphenyl)pyruvate + L-Glutamate (R00734, EC 2.6.1.1, 2.6.1.9). Catalysed by aspartate aminotransferase: A4G16_04470; histidinol-phosphate aminotransferase: A4G16_04010, A4G16_07400.

The pathway described above: Novobiocin biosynthesis - Mannheimia granulomatis
KEGG pathway mgra00401
Class: Metabolism > Biosynthesis of other secondary metabolites
